Cellular respiration > oxidative phosphorylation > cytochrome c > CCM cytochrome c maturation system (system I) > CcmABC complex > ATP-binding component CcmA
Ceratophyllum demersum, MapMan bin assignment (PLAZA 5.0)

Identifier: 2.4.4.2.1.1
Parent bin: Cellular respiration > oxidative phosphorylation > cytochrome c > CCM cytochrome c maturation system (system I) > CcmABC complex

Genes assigned to this bin (2):
- CDE04G0735
- CDE05G0741
